# Sulfur relay system - Mesorhizobium japonicum MAFF 303099
KEGG pathway mlo04122
Organism: Mesorhizobium japonicum MAFF 303099 (Prokaryotes > Bacteria > Alphaproteobacteria > Mesorhizobium)
Projected from a reference pathway through KEGG orthologs, so not all of it need apply to this organism.
Class: Genetic Information Processing > Folding, sorting and degradation

## Interactions and regulation (reference wiring, genes placed by orthology)
* Key: -> activation, -| inhibition, => induced expression, =| repressed expression, --- binding, -+- dissociation, ..> indirect effect, -/- lost interaction, ... state change.
* nitrogenase cofactor synthesis protein -> mlr0355 [TST]
* nitrogenase cofactor synthesis protein -> msr3579 [tusA]
* msr7914 [moaD] --- mll5577 [moeB]
* msr7914 [moaD] -> mlr7915 [MOCS2B]
* nitrogenase cofactor synthesis protein -> mll5577 [moeB]

## Genes
* nitrogenase cofactor synthesis protein (mll5865): NifS [K04487; EC 2.8.1.7]
* nitrogenase cofactor synthesis protein (mlr0015): NifS [K04487; EC 2.8.1.7]
* mlr0355: thiosulfate sulfurtransferase [K01011; EC 2.8.1.1, 2.8.1.2]
* msr3579: hypothetical protein [K04085; EC 2.8.1.-]
* mlr2824: tRNA (5-methylaminomethyl-2-thiouridylate)-methyltransferase [K00566; EC 2.8.1.13]
* mlr7915: molybdopterin converting factor, subunit 2 [K03635; EC 2.8.1.12]
* mlr0541: molybdopterin biosynthetic protein A [K03639; EC 4.1.99.22]
* msr7914: molybdopterin converting factor, subunit 1 [K03636]
* mll5577: molybdenum cofactor biosynthesis protein [K21029; EC 2.7.7.80]
* mlr0616: molybdenum cofactor biosynthesis protein C [K03637; EC 4.6.1.17]
* mll7421: molybdopterin biosynthesis protein B [K03638; EC 2.7.7.75]
* thiamin biosynthesis (msl5792): ThiG [K03154]
